# Cell cycle organisation > organelle division > plastid division > FtsZ ring placement > assembly factor (MinD)

Organism: Oropetium thomaeum
Source: MapMan bin assignment (PLAZA 5.0)

Genes assigned to this bin (1):
- Ot_Chr10_g16871

Identifier: 13.6.1.2.1
Parent bin: Cell cycle organisation > organelle division > plastid division > FtsZ ring placement
